Protein lipoylation via endogenous pathway in Streptosporangium becharense

Class: Protein modification. Proteins placed by automatic annotation (unreviewed entries).

Sub-pathway: protein N(6)-(lipoyl)lysine from octanoyl-[acyl-carrier-protein]
Step 1 of 2: lipoyl(octanoyl) transferase (EC 2.3.1.181). Genes: lipB (F4562_002844, A0A7W9IFJ3), lipB (F4562_001533, A0A7W9MFG7)
  octanoyl-[ACP] + L-lysyl-[protein] = N(6)-octanoyl-L-lysyl-[protein] + holo-[ACP] + H(+) [RHEA:17665]
Step 2 of 2: lipoyl synthase (EC 2.8.1.8). Genes: lipA (F4562_001534, A0A7W9MEY8)
  [[Fe-S] cluster scaffold protein carrying a second [4Fe-4S](2+) cluster] + N(6)-octanoyl-L-lysyl-[protein] + 2 oxidized [2Fe-2S]-[ferredoxin] + 2 S-adenosyl-L-methionine + 4 H(+) = [[Fe-S] cluster scaffold protein] + N(6)-[(R)-dihydrolipoyl]-L-lysyl-[protein] + 4 Fe(3+) + 2 hydrogen sulfide + 2 5'-deoxyadenosine + 2 L-methionine + 2 reduced [2Fe-2S]-[ferredoxin] [RHEA:16585]
